Phvul.007G221400 targets
Phaseolus vulgaris, PlantRegMap

Method: promoter scan with the factor's binding motif, no further support

Genes with the motif in their promoter (799):
Phvul.001G001300 Phvul.001G010200 Phvul.001G010500 Phvul.001G012300 Phvul.001G012900 Phvul.001G013100 Phvul.001G014800 Phvul.001G016500 Phvul.001G017500 Phvul.001G022300 Phvul.001G023500 Phvul.001G027800 Phvul.001G029700 Phvul.001G036600 Phvul.001G036900 Phvul.001G038800 Phvul.001G039200 Phvul.001G041600 Phvul.001G049000 Phvul.001G050500 Phvul.001G050800 Phvul.001G053100 Phvul.001G054500 Phvul.001G056800 Phvul.001G061100
Phvul.001G068900 Phvul.001G070200 Phvul.001G071000 Phvul.001G076000 Phvul.001G076300 Phvul.001G079300 Phvul.001G083500 Phvul.001G087800 Phvul.001G093000 Phvul.001G099600 Phvul.001G099800 Phvul.001G102100 Phvul.001G106500 Phvul.001G108200 Phvul.001G116800 Phvul.001G118800 Phvul.001G120500 Phvul.001G122500 Phvul.001G123200 Phvul.001G123400 Phvul.001G126900 Phvul.001G128900 Phvul.001G136000 Phvul.001G138100 Phvul.001G143500
Phvul.001G146800 Phvul.001G146900 Phvul.001G148400 Phvul.001G152400 Phvul.001G154300 Phvul.001G163500 Phvul.001G163600 Phvul.001G164800 Phvul.001G165600 Phvul.001G166600 Phvul.001G167100 Phvul.001G171000 Phvul.001G171600 Phvul.001G173000 Phvul.001G174600 Phvul.001G176300 Phvul.001G177600 Phvul.001G182300 Phvul.001G182500 Phvul.001G184000 Phvul.001G184300 Phvul.001G184400 Phvul.001G190300 Phvul.001G190400 Phvul.001G190500
Phvul.001G192000 Phvul.001G201200 Phvul.001G211400 Phvul.001G211500 Phvul.001G214100 Phvul.001G220300 Phvul.001G221400 Phvul.001G222900 Phvul.001G229700 Phvul.001G230200 Phvul.001G232900 Phvul.001G236200 Phvul.001G240000 Phvul.001G253100 Phvul.001G255100 Phvul.001G257600 Phvul.001G258600 Phvul.001G262800 Phvul.001G264700 Phvul.002G000500 Phvul.002G005600 Phvul.002G006300 Phvul.002G008200 Phvul.002G008300 Phvul.002G008400
Phvul.002G035800 Phvul.002G038400 Phvul.002G046000 Phvul.002G046500 Phvul.002G050700 Phvul.002G053300 Phvul.002G055700 Phvul.002G072300 Phvul.002G077700 Phvul.002G078300 Phvul.002G082400 Phvul.002G083200 Phvul.002G083500 Phvul.002G093500 Phvul.002G100100 Phvul.002G101000 Phvul.002G119300 Phvul.002G127700 Phvul.002G128200 Phvul.002G132800 Phvul.002G136700 Phvul.002G136800 Phvul.002G144800 Phvul.002G153300 Phvul.002G155800
Phvul.002G157400 Phvul.002G159500 Phvul.002G162700 Phvul.002G167000 Phvul.002G175000 Phvul.002G176600 Phvul.002G178700 Phvul.002G189100 Phvul.002G190800 Phvul.002G195000 Phvul.002G196400 Phvul.002G199100 Phvul.002G199600 Phvul.002G203600 Phvul.002G204800 Phvul.002G206900 Phvul.002G214500 Phvul.002G217700 Phvul.002G223600 Phvul.002G226700 Phvul.002G228100 Phvul.002G229100 Phvul.002G231800 Phvul.002G235100 Phvul.002G236900
Phvul.002G238300 Phvul.002G242500 Phvul.002G243800 Phvul.002G244800 Phvul.002G252300 Phvul.002G252700 Phvul.002G255100 Phvul.002G259600 Phvul.002G260900 Phvul.002G268700 Phvul.002G270700 Phvul.002G271500 Phvul.002G276400 Phvul.002G278600 Phvul.002G285400 Phvul.002G289000 Phvul.002G291600 Phvul.002G292000 Phvul.002G304200 Phvul.002G305200 Phvul.002G317400 Phvul.002G323200 Phvul.002G330500 Phvul.003G000900 Phvul.003G001000
Phvul.003G003600 Phvul.003G005700 Phvul.003G007300 Phvul.003G008100 Phvul.003G009500 Phvul.003G012300 Phvul.003G013200 Phvul.003G013900 Phvul.003G018500 Phvul.003G022000 Phvul.003G043100 Phvul.003G045900 Phvul.003G055900 Phvul.003G060400 Phvul.003G062500 Phvul.003G064400 Phvul.003G068300 Phvul.003G072500 Phvul.003G079000 Phvul.003G086800 Phvul.003G088900 Phvul.003G089600 Phvul.003G094400 Phvul.003G100900 Phvul.003G111500
Phvul.003G120500 Phvul.003G122400 Phvul.003G124500 Phvul.003G143400 Phvul.003G146700 Phvul.003G148100 Phvul.003G151600 Phvul.003G152400 Phvul.003G152700 Phvul.003G155500 Phvul.003G159600 Phvul.003G165800 Phvul.003G166800 Phvul.003G167600 Phvul.003G170800 Phvul.003G179700 Phvul.003G184000 Phvul.003G185400 Phvul.003G187400 Phvul.003G189200 Phvul.003G192000 Phvul.003G195000 Phvul.003G200400 Phvul.003G205500 Phvul.003G220100
Phvul.003G229700 Phvul.003G231800 Phvul.003G235700 Phvul.003G244300 Phvul.003G251800 Phvul.003G256400 Phvul.003G257800 Phvul.003G263600 Phvul.003G280300 Phvul.003G280500 Phvul.003G280900 Phvul.003G284600 Phvul.003G290600 Phvul.003G294900 Phvul.004G000600 Phvul.004G006200 Phvul.004G006300 Phvul.004G019000 Phvul.004G020900 Phvul.004G022300 Phvul.004G022900 Phvul.004G023700 Phvul.004G024700 Phvul.004G027100 Phvul.004G033200
Phvul.004G033300 Phvul.004G036500 Phvul.004G037500 Phvul.004G041700 Phvul.004G046200 Phvul.004G052200 Phvul.004G052500 Phvul.004G059500 Phvul.004G060400 Phvul.004G061600 Phvul.004G063700 Phvul.004G063900 Phvul.004G068600 Phvul.004G068700 Phvul.004G078400 Phvul.004G082600 Phvul.004G082700 Phvul.004G082800 Phvul.004G084600 Phvul.004G086000 Phvul.004G086500 Phvul.004G090100 Phvul.004G092600 Phvul.004G096100 Phvul.004G098100
Phvul.004G098700 Phvul.004G102600 Phvul.004G104300 Phvul.004G105000 Phvul.004G105900 Phvul.004G113100 Phvul.004G113400 Phvul.004G117200 Phvul.004G120600 Phvul.004G126400 Phvul.004G140800 Phvul.004G145300 Phvul.004G146800 Phvul.004G148700 Phvul.004G153600 Phvul.004G161700 Phvul.004G167500 Phvul.004G171000 Phvul.004G173600 Phvul.004G174900 Phvul.004G178800 Phvul.005G005900 Phvul.005G008900 Phvul.005G010400 Phvul.005G011300
Phvul.005G013000 Phvul.005G016700 Phvul.005G018100 Phvul.005G019300 Phvul.005G024700 Phvul.005G026600 Phvul.005G027000 Phvul.005G031800 Phvul.005G039300 Phvul.005G044500 Phvul.005G048400 Phvul.005G048700 Phvul.005G050700 Phvul.005G051100 Phvul.005G054000 Phvul.005G054200 Phvul.005G054800 Phvul.005G064500 Phvul.005G065200 Phvul.005G068600 Phvul.005G071100 Phvul.005G077400 Phvul.005G078000 Phvul.005G080400 Phvul.005G082100
Phvul.005G082600 Phvul.005G082800 Phvul.005G085000 Phvul.005G087900 Phvul.005G089500 Phvul.005G089800 Phvul.005G095000 Phvul.005G096100 Phvul.005G096700 Phvul.005G103600 Phvul.005G111200 Phvul.005G112700 Phvul.005G114200 Phvul.005G118100 Phvul.005G122100 Phvul.005G127700 Phvul.005G127900 Phvul.005G130000 Phvul.005G132700 Phvul.005G137300 Phvul.005G144600 Phvul.005G145400 Phvul.005G148800 Phvul.005G150600 Phvul.005G154700
Phvul.005G161000 Phvul.005G162900 Phvul.005G167700 Phvul.005G170400 Phvul.005G170500 Phvul.005G171500 Phvul.005G172900 Phvul.005G173700 Phvul.005G174000 Phvul.005G178600 Phvul.005G179200 Phvul.005G180500 Phvul.005G181400 Phvul.005G182300 Phvul.006G004800 Phvul.006G007500 Phvul.006G010200 Phvul.006G013700 Phvul.006G014200 Phvul.006G015400 Phvul.006G027800 Phvul.006G038800 Phvul.006G039100 Phvul.006G040300 Phvul.006G043400
Phvul.006G046000 Phvul.006G060100 Phvul.006G062700 Phvul.006G063100 Phvul.006G065700 Phvul.006G066100 Phvul.006G067400 Phvul.006G067700 Phvul.006G069000 Phvul.006G080200 Phvul.006G084700 Phvul.006G085800 Phvul.006G087400 Phvul.006G087800 Phvul.006G089200 Phvul.006G089600 Phvul.006G090200 Phvul.006G093700 Phvul.006G101400 Phvul.006G104300 Phvul.006G105400 Phvul.006G112800 Phvul.006G117300 Phvul.006G122000 Phvul.006G132500
Phvul.006G137500 Phvul.006G141300 Phvul.006G147100 Phvul.006G155000 Phvul.006G162800 Phvul.006G169300 Phvul.006G170100 Phvul.006G173700 Phvul.006G193200 Phvul.006G193300 Phvul.006G201600 Phvul.006G202100 Phvul.006G204800 Phvul.006G210600 Phvul.006G213500 Phvul.006G213600 Phvul.006G215100 Phvul.007G000800 Phvul.007G005200 Phvul.007G013200 Phvul.007G015200 Phvul.007G017700 Phvul.007G022100 Phvul.007G023500 Phvul.007G031500
Phvul.007G031700 Phvul.007G036800 Phvul.007G040200 Phvul.007G044800 Phvul.007G048100 Phvul.007G050600 Phvul.007G051700 Phvul.007G052900 Phvul.007G058900 Phvul.007G059700 Phvul.007G060000 Phvul.007G061200 Phvul.007G062400 Phvul.007G063900 Phvul.007G065200 Phvul.007G066100 Phvul.007G070700 Phvul.007G074000 Phvul.007G079500 Phvul.007G080700 Phvul.007G082700 Phvul.007G089500 Phvul.007G094500 Phvul.007G105000 Phvul.007G110000
Phvul.007G114700 Phvul.007G115500 Phvul.007G135600 Phvul.007G136800 Phvul.007G141200 Phvul.007G141500 Phvul.007G143100 Phvul.007G145700 Phvul.007G150800 Phvul.007G152200 Phvul.007G159200 Phvul.007G159800 Phvul.007G162200 Phvul.007G177500 Phvul.007G180600 Phvul.007G181800 Phvul.007G185900 Phvul.007G186300 Phvul.007G186400 Phvul.007G187500 Phvul.007G188700 Phvul.007G191100 Phvul.007G191200 Phvul.007G197300 Phvul.007G199200
Phvul.007G199300 Phvul.007G200600 Phvul.007G208900 Phvul.007G216500 Phvul.007G218000 Phvul.007G221200 Phvul.007G225100 Phvul.007G225300 Phvul.007G226200 Phvul.007G226900 Phvul.007G227000 Phvul.007G227300 Phvul.007G240200 Phvul.007G246000 Phvul.007G246100 Phvul.007G250300 Phvul.007G256300 Phvul.007G265400 Phvul.007G270800 Phvul.007G273800 Phvul.007G274600 Phvul.007G277800 Phvul.008G000200 Phvul.008G000800 Phvul.008G004000
Phvul.008G009800 Phvul.008G010400 Phvul.008G011000 Phvul.008G011700 Phvul.008G031700 Phvul.008G033600 Phvul.008G034100 Phvul.008G035300 Phvul.008G037300 Phvul.008G038100 Phvul.008G044600 Phvul.008G044700 Phvul.008G044900 Phvul.008G047300 Phvul.008G050500 Phvul.008G053100 Phvul.008G053600 Phvul.008G054700 Phvul.008G055700 Phvul.008G060100 Phvul.008G065800 Phvul.008G068700 Phvul.008G072200 Phvul.008G077500 Phvul.008G080600
Phvul.008G081000 Phvul.008G082500 Phvul.008G082800 Phvul.008G094900 Phvul.008G100400 Phvul.008G104100 Phvul.008G104200 Phvul.008G115800 Phvul.008G115900 Phvul.008G123700 Phvul.008G124200 Phvul.008G125400 Phvul.008G127000 Phvul.008G129700 Phvul.008G145000 Phvul.008G157600 Phvul.008G162400 Phvul.008G162600 Phvul.008G163300 Phvul.008G164100 Phvul.008G166600 Phvul.008G175800 Phvul.008G177600 Phvul.008G177800 Phvul.008G182200
Phvul.008G185800 Phvul.008G195900 Phvul.008G199200 Phvul.008G199300 Phvul.008G204600 Phvul.008G220200 Phvul.008G222100 Phvul.008G223200 Phvul.008G223400 Phvul.008G224600 Phvul.008G226500 Phvul.008G234700 Phvul.008G235500 Phvul.008G237500 Phvul.008G239900 Phvul.008G241600 Phvul.008G247700 Phvul.008G249600 Phvul.008G250800 Phvul.008G251200 Phvul.008G252200 Phvul.008G253300 Phvul.008G254900 Phvul.008G259700 Phvul.008G262800
Phvul.008G267900 Phvul.008G268000 Phvul.008G269700 Phvul.008G270800 Phvul.008G276000 Phvul.008G280200 Phvul.008G280300 Phvul.008G287800 Phvul.008G289200 Phvul.008G289300 Phvul.008G290400 Phvul.009G000100 Phvul.009G001900 Phvul.009G003000 Phvul.009G006400 Phvul.009G008600 Phvul.009G008700 Phvul.009G011600 Phvul.009G021400 Phvul.009G023400 Phvul.009G024400 Phvul.009G025100 Phvul.009G025700 Phvul.009G025800 Phvul.009G025900
Phvul.009G041000 Phvul.009G043200 Phvul.009G044600 Phvul.009G056400 Phvul.009G056700 Phvul.009G056800 Phvul.009G059700 Phvul.009G059900 Phvul.009G061500 Phvul.009G072200 Phvul.009G074000 Phvul.009G076000 Phvul.009G077500 Phvul.009G079900 Phvul.009G083300 Phvul.009G084600 Phvul.009G093700 Phvul.009G093900 Phvul.009G094000 Phvul.009G095900 Phvul.009G100700 Phvul.009G104500 Phvul.009G110000 Phvul.009G112600 Phvul.009G125800
Phvul.009G128200 Phvul.009G129000 Phvul.009G133600 Phvul.009G138000 Phvul.009G144600 Phvul.009G147000 Phvul.009G148000 Phvul.009G150700 Phvul.009G150800 Phvul.009G152000 Phvul.009G154200 Phvul.009G154700 Phvul.009G157200 Phvul.009G157300 Phvul.009G158000 Phvul.009G160500 Phvul.009G164100 Phvul.009G167600 Phvul.009G169400 Phvul.009G169700 Phvul.009G170400 Phvul.009G173500 Phvul.009G184000 Phvul.009G185700 Phvul.009G191900
Phvul.009G195800 Phvul.009G203800 Phvul.009G207700 Phvul.009G209700 Phvul.009G210400 Phvul.009G211000 Phvul.009G218300 Phvul.009G222700 Phvul.009G226700 Phvul.009G227400 Phvul.009G228300 Phvul.009G228700 Phvul.009G235100 Phvul.009G236300 Phvul.009G249800 Phvul.009G257700 Phvul.009G258400 Phvul.009G260300 Phvul.009G262500 Phvul.010G000100 Phvul.010G005400 Phvul.010G007100 Phvul.010G009200 Phvul.010G010200 Phvul.010G011900
Phvul.010G012500 Phvul.010G015600 Phvul.010G019200 Phvul.010G021600 Phvul.010G029200 Phvul.010G037600 Phvul.010G039200 Phvul.010G042300 Phvul.010G043900 Phvul.010G049400 Phvul.010G051000 Phvul.010G052400 Phvul.010G057800 Phvul.010G059200 Phvul.010G060600 Phvul.010G063300 Phvul.010G070800 Phvul.010G076400 Phvul.010G078400 Phvul.010G080400 Phvul.010G080700 Phvul.010G081800 Phvul.010G085100 Phvul.010G092100 Phvul.010G099500
Phvul.010G103500 Phvul.010G105000 Phvul.010G109100 Phvul.010G113500 Phvul.010G113600 Phvul.010G114200 Phvul.010G116000 Phvul.010G116300 Phvul.010G116500 Phvul.010G116700 Phvul.010G117800 Phvul.010G123500 Phvul.010G127400 Phvul.010G128100 Phvul.010G128300 Phvul.010G128600 Phvul.010G131300 Phvul.010G133300 Phvul.010G134400 Phvul.010G136600 Phvul.010G138100 Phvul.010G142800 Phvul.010G143700 Phvul.010G144900 Phvul.010G145700
Phvul.010G147000 Phvul.010G148400 Phvul.010G152900 Phvul.010G154300 Phvul.010G155000 Phvul.010G164400 Phvul.011G001400 Phvul.011G007000 Phvul.011G009400 Phvul.011G017600 Phvul.011G019900 Phvul.011G020300 Phvul.011G023300 Phvul.011G030100 Phvul.011G037800 Phvul.011G039300 Phvul.011G048100 Phvul.011G052900 Phvul.011G055900 Phvul.011G057800 Phvul.011G063300 Phvul.011G064900 Phvul.011G065800 Phvul.011G066900 Phvul.011G068400
Phvul.011G068500 Phvul.011G077800 Phvul.011G080800 Phvul.011G084000 Phvul.011G085800 Phvul.011G089400 Phvul.011G089500 Phvul.011G089800 Phvul.011G091400 Phvul.011G094500 Phvul.011G094700 Phvul.011G098500 Phvul.011G100800 Phvul.011G109100 Phvul.011G116000 Phvul.011G116900 Phvul.011G123800 Phvul.011G127300 Phvul.011G130300 Phvul.011G131600 Phvul.011G136400 Phvul.011G144300 Phvul.011G145600 Phvul.011G148800 Phvul.011G162700
Phvul.011G163100 Phvul.011G163300 Phvul.011G165600 Phvul.011G166800 Phvul.011G167900 Phvul.011G171200 Phvul.011G172200 Phvul.011G172300 Phvul.011G174800 Phvul.011G180800 Phvul.011G193600 Phvul.011G197400 Phvul.011G197600 Phvul.011G197900 Phvul.011G198300 Phvul.011G198800 Phvul.011G200800 Phvul.011G212000 Phvul.011G213100 Phvul.011G213300 Phvul.011G213500 Phvul.L004100 Phvul.L005900 Phvul.L010700
